Organism: Cohnella lubricantis. Proteins placed by automatic annotation (unreviewed entries).

Sub-pathway: L-glutamate 5-semialdehyde from L-glutamate
Step 1 of 2: glutamate 5-kinase (EC 2.7.2.11). Genes: proB (H4Q31_04365, A0A841TAZ1)
  L-glutamate + ATP = L-glutamyl 5-phosphate + ADP [RHEA:14877]
Step 2 of 2: glutamate-5-semialdehyde dehydrogenase (EC 1.2.1.41). Genes: proA (H4Q31_04360, A0A841TC22)
  L-glutamate 5-semialdehyde + phosphate + NADP(+) = L-glutamyl 5-phosphate + NADPH + H(+) [RHEA:19541]

Sub-pathway: L-glutamate 5-semialdehyde from L-ornithine
Step 1 of 1: ornithine aminotransferase (EC 2.6.1.13). Genes: rocD (H4Q31_14990, A0A841TEU4)
  a 2-oxocarboxylate + L-ornithine = L-glutamate 5-semialdehyde + an L-alpha-amino acid [RHEA:13877]

Sub-pathway: L-proline from L-glutamate 5-semialdehyde
Step 1 of 1: pyrroline-5-carboxylate reductase (EC 1.5.1.2). Genes: proC (H4Q31_00350, A0A841T9R0)
  L-proline + NAD(+) = (S)-1-pyrroline-5-carboxylate + NADH + 2 H(+) [RHEA:14105]
  L-proline + NADP(+) = (S)-1-pyrroline-5-carboxylate + NADPH + 2 H(+) [RHEA:14109]
Step 1 of 1: pyrroline-5-carboxylate reductase (EC 1.5.1.2). Genes: proC (H4Q31_04355, A0A841T930)
  L-proline + NADP(+) = (S)-1-pyrroline-5-carboxylate + NADPH + 2 H(+) [RHEA:14109]
  L-proline + NAD(+) = (S)-1-pyrroline-5-carboxylate + NADH + 2 H(+) [RHEA:14105]

Pathway: L-proline biosynthesis (amino-acid biosynthesis) in Cohnella lubricantis.
